Gap junction degradation

Organism: Caenorhabditis elegans
Source: Reactome R-CEL-190873

Inferred computationally, by protein orthology, from the curated human pathway; names of forms and residue numbers follow that pathway's proteins.

References, PMID: 17108328, 8522583, 7287816

Part of: Gap junction trafficking
Sub-pathways:
- Formation of annular gap junctions

Steps in order:

(1) Internalization of gap junction plaques
Reaction: MYO6 (hum-8) [plasma membrane] + Planar gap junction plaques associated with Dab2 and Dynamin [plasma membrane] → Invaginating gap junction plaques [lysosomal membrane]
Where:
  Planar gap junction plaques associated with Dab2 and Dynamin = complex of planar gap junction plaques associated with Dab2, Dynamin
  planar gap junction plaques associated with Dab2 = complex of Ghost homologue of DAB2, planar gap junction plaques
  planar gap junction plaques = complex of Clathrin, F-actin, gap junction plaque, dpy-23
  Clathrin = complex of Clathrin light chains, Clathrin heavy chain
  Clathrin light chains = any of clic-1
  Clathrin heavy chain = any of chc-1
  gap junction plaque = complex of 10 Junctional channel
  Junctional channel = complex of 2 Ghost homologue of Hemi-channels
  Dynamin = any of DNM1 (dyn-1), DNM2 (dyn-1)
  Invaginating gap junction plaques = complex of MYO6 (hum-8), Dynamin, planar gap junction plaques containing Dab2
  planar gap junction plaques containing Dab2 = complex of Ghost homologue of DAB2, junctional plaque prior to invagination
  junctional plaque prior to invagination = complex of F-actin, dpy-23, Clathrin, gap junction plaque
References, PMID: 17108328
Follows, from another pathway: Dynamin is recruited to the gap junction plaque (in Formation of annular gap junctions)
Next: step 2

(2) Lysosomal degradation of gap junction plaques (degradation)
Reaction: Invaginating gap junction plaques → (degraded)
Compartment: lysosomal membrane
References, PMID: 12767974, 437313, 15094346, 16162097

Genes (sub-pathways included) (5): chc-1, clic-1, dpy-23, dyn-1, hum-8